One subsystem of EMBL GEMs Desulfotomaculum alkaliphilum DSM 12257, a genome-scale metabolic model of Desulfotomaculum alkaliphilum DSM 12257: 20 reactions and 16 genes.
The model file names no subsystems; reactions are grouped by the subsystem or pathway that their identifiers have in BiGG, VMH, KEGG or MetaCyc, so a group may be only a fragment of its pathway.

reaction | equation | compartment | EC | gene rule | PMID
Acetaldehyde reversible transport | Acetaldehyde [extracellular space] <=> Acetaldehyde [cytosol] | several | - | none (spontaneous) | -
Benzoate transport (diffusion) | Benzoate [extracellular space] <=> Benzoate [cytosol] | several | - | none (spontaneous) | -
Lysine/Cadaverine antiporter | 1,5-Diaminopentane [cytosol] + H+ [extracellular space] + L-Lysine [extracellular space] => H+ [cytosol] + L-Lysine [cytosol] + 1,5-Diaminopentane [extracellular space] | several | - | - | -
CO2 transporter via diffusion | CO2 [extracellular space] <=> CO2 [cytosol] | several | - | none (spontaneous) | -
M-diaminopimelic acid ABC transport | ATP [cytosol] + H2O [cytosol] + Meso-2,6-Diaminoheptanedioate [extracellular space] => Meso-2,6-Diaminoheptanedioate [cytosol] + ADP [cytosol] + H+ [cytosol] + Phosphate [cytosol] | several | - | - | -
D lactate transport via proton symport | H+ [extracellular space] + D-Lactate [extracellular space] <=> H+ [cytosol] + D-Lactate [cytosol] | several | - | WP_031515632.1 or WP_051688062.1 | -
D glucosamine 6 phosphate reversible uniport | D-Glucosamine 6-phosphate [extracellular space] <=> D-Glucosamine 6-phosphate [cytosol] | several | - | - | -
Glycolate transport via proton symport, reversible | Glycolate [extracellular space] + H+ [extracellular space] <=> Glycolate [cytosol] + H+ [cytosol] | several | - | WP_051688062.1 | -
H2O transport via diffusion | H2O [extracellular space] <=> H2O [cytosol] | several | - | none (spontaneous) | -
H2St | Hydrogen sulfide [extracellular space] <=> Hydrogen sulfide [cytosol] | several | - | none (spontaneous) | -
L lactate reversible transport via proton symport | H+ [extracellular space] + L-Lactate [extracellular space] <=> H+ [cytosol] + L-Lactate [cytosol] | several | - | WP_051688062.1 | -
Sodium proton antiporter  HNA is 11 | Sodium [cytosol] + H+ [extracellular space] => H+ [cytosol] + Sodium [extracellular space] | several | - | WP_031513329.1 or WP_031513331.1 or WP_031513333.1 or WP_031513336.1 or WP_031513338.1 or WP_031513340.1 or WP_031513342.1 or WP_031513716.1 | -
Ammonia reversible transport | Ammonium [extracellular space] <=> Ammonium [cytosol] | several | - | none (spontaneous) | -
O2 transport  diffusion | O2 [extracellular space] <=> O2 [cytosol] | several | - | none (spontaneous) | -
Phosphate reversible transport via symport | H+ [extracellular space] + Phosphate [extracellular space] <=> H+ [cytosol] + Phosphate [cytosol] | several | - | WP_031515025.1 | -
Pantothenate reversible transport via proton symport | H+ [extracellular space] + (R)-Pantothenate [extracellular space] <=> H+ [cytosol] + (R)-Pantothenate [cytosol] | several | - | WP_031515539.1 | -
L proline reversible transport via proton symport | H+ [extracellular space] + L-Proline [extracellular space] <=> H+ [cytosol] + L-Proline [cytosol] | several | - | WP_031514254.1 or WP_031515049.1 | -
SO4t4 2 | 2 Sodium [extracellular space] + Sulfate [extracellular space] => 2 Sodium [cytosol] + Sulfate [cytosol] | several | - | WP_031513076.1 | -
Spermidine transport out via proton antiport | Spermidine [cytosol] + H+ [extracellular space] => H+ [cytosol] + Spermidine [extracellular space] | several | - | WP_031517251.1 | -
Urea transport via facilitate diffusion | Urea [extracellular space] <=> Urea [cytosol] | several | - | - | -

Genes: WP_031515632.1, WP_051688062.1, WP_031513329.1, WP_031513331.1, WP_031513333.1, WP_031513336.1, WP_031513338.1, WP_031513340.1, WP_031513342.1, WP_031513716.1, WP_031515025.1, WP_031515539.1, WP_031514254.1, WP_031515049.1, WP_031513076.1, WP_031517251.1

Subsystem: Transport, extracellular